Hydrogen sulfide biosynthesis in Dietzia timorensis

Class: Sulfur metabolism. Proteins placed by automatic annotation (unreviewed entries).

Sub-pathway: sulfite from sulfate
Step 1 of 3: sulfate adenylyltransferase (EC 2.7.7.4); adenylyl-sulfate kinase (EC 2.7.1.25). Genes: cysN (BJL86_2583, A0A173LN68)
  sulfate + ATP + H(+) = adenosine 5'-phosphosulfate + diphosphate [RHEA:18133]
  adenosine 5'-phosphosulfate + ATP = 3'-phosphoadenylyl sulfate + ADP + H(+) [RHEA:24152]
